Prephenate biosynthesis in Paenibacillus apii

Class: Metabolic intermediate biosynthesis. Proteins placed by automatic annotation (unreviewed entries).

Sub-pathway: prephenate from chorismate
Step 1 of 1: chorismate mutase (EC 5.4.99.5). Genes: aroH (G5B47_03540, A0A6M1PDT5)
  chorismate = prephenate [RHEA:13897]
